Ubiquinone and other terpenoid-quinone biosynthesis in Bacteroides faecalis
Subsystem of 2447885.3 (emmamglass/ProbioticsAndWomensHealth), a genome-scale metabolic model of Bacteroides faecalis. It holds 20 reactions and 23 genes.
The model file names no subsystems; reactions are grouped by the subsystem or pathway that their identifiers have in BiGG, VMH, KEGG or MetaCyc, so a group may be only a fragment of its pathway.
Identifiers like pdi:BDI_0624 are KEGG genes, often of other species, which seem to stand in for this genome's matching genes.

reaction | equation | compartment | EC | gene rule | PMID
chorismate pyruvate-lyase (4-hydroxybenzoate-forming) | Chorismate -> Pyruvate + 4-Hydroxybenzoate | cytosol | 4.1.3.40 | pdi:BDI_0624 or tmb:Thimo_0664 | -
R05614 | S-Adenosyl-L-methionine + 2-Octaprenyl-3-methyl-5-hydroxy-6-methoxy-1,4-benzoquinone <-> S-Adenosyl-homocysteine + Ubiquinone-8 + 3 H+ | cytosol | 2.1.1.64 | samy:DB32_003931 | -
S-Adenosyl-L-Methionine:3-(All-Trans-Octaprenyl)Benzene-1,2-Diol 2-O-Methyltransferase | 2-Octaprenyl-6-hydroxyphenol + S-Adenosyl-L-methionine <-> 2-Octaprenyl-6-methoxyphenol + S-Adenosyl-homocysteine + H+ | cytosol | 2.1.1.222 | samy:DB32_003931 | -
S-Adenosyl-L-Methionine:3-Polyprenylcatechol 1-O-Methyltransferase; | 3-Polyprenylcatechol + S-Adenosyl-L-methionine <-> 2-Polyprenyl-6-methoxyphenol + S-Adenosyl-homocysteine + H+ | cytosol | 2.1.1.-, 2.1.1.222 | samy:DB32_003931 | -
R08781 | 2-Polyprenyl-3-methyl-5-hydroxy-6-methoxy-1,4-benzoquinone + S-Adenosyl-L-methionine <-> Q + S-Adenosyl-homocysteine | cytosol | 2.1.1.114, 2.1.1.64 | samy:DB32_003931 | -
R08774 | 2-Polyprenyl-6-methoxy-1,4-benzoquinone + S-Adenosyl-L-methionine <-> 2-Polyprenyl-3-methyl-6-methoxy-1,4-benzoquinone + S-Adenosyl-homocysteine + H+ | cytosol | 2.1.1.201 | bth:BT_4216 | -
S-Adenosyl-L-Methione:Demethylmenaquinone Methyltransferase | 2dmmq7 + S-Adenosyl-L-methionine <-> S-Adenosyl-homocysteine + H+ + mql7 | cytosol | 2.1.1.163 | bth:BT_4216 | -
S-adenosyl-L-methione:demethylmenaquinol methyltransferase | Demethylmenaquinol + S-Adenosyl-L-methionine <-> S-Adenosyl-homocysteine + H+ + Menaquinol | cytosol | 2.1.1.163 | bth:BT_4216 | -
Nadh:Menaquinone Oxidoreductase | NADH + H+ + mql7 <-> NAD + Menaquinol | cytosol | 1.6.5.2 | bbp:BBPR_1114 or cvi:CV_0290 | -
Tyrosine Transaminase | L-Tyrosine + 2-Oxoglutarate <-> L-Glutamate + p-hydroxyphenylpyruvate | cytosol | 2.6.1.1, 2.6.1.5, 2.6.1.57 | bxy:BXY_44850 or tta:Theth_1270 or boa:Bovatus_02396 or boa:Bovatus_03503 or bcac:CGC64_09925 or tro:trd_A0452 | -
(1R,6R)-6-hydroxy-2-succinylcyclohexa-2,4-diene-1-carboxylate hydrolyase (2-succinylbenzoate-forming) | SHCHC -> H2O + Succinylbenzoate | cytosol | 4.2.1.113 | pfus:ADJ77_01170 | -
O-Succinylbenzoate:CoA ligase (AMP-forming) | Succinylbenzoate + ATP + CoA -> Succinylbenzoyl-CoA + PPi + AMP + H+ | cytosol | 6.2.1.26 | bxy:BXY_40160 | -
Naphthoate Synthase | Succinylbenzoyl-CoA + H+ <-> 1,4-Dihydroxy-2-naphthoyl-CoA + H2O | cytosol | 4.1.3.36 | boa:Bovatus_04935 | -
1,4-dihydroxy-2-naphthoyl-CoA hydrolase | H2O + 1,4-Dihydroxy-2-naphthoyl-CoA -> 1-4-Dihydroxy-2-naphthoate + CoA + H+ | cytosol | 3.1.2.28 | pet:PEIBARAKI_6760 | -
rxn04673 | Phytyl diphosphate + 1-4-Dihydroxy-2-naphthoate -> Demethylphylloquinone + CO2 + PPi + 2 H+ | cytosol | 2.5.1.- | btho:Btheta7330_01033 | -
rxn04674 | Demethylphylloquinone + S-Adenosyl-L-methionine -> Vitamin K1 + S-Adenosyl-homocysteine + H+ | cytosol | 2.1.1.163 | bth:BT_4216 | -
rxn03397_c | 2-Octaprenyl-6-methoxy-1,4-benzoquinone + S-Adenosyl-L-methionine -> 2-Octaprenyl-3-methyl-6-methoxy-1,4-benzoquinone + S-Adenosyl-homocysteine + H+ | cytosol | 2.1.1.201 | bth:BT_4216 | -
Menf | Chorismate <-> Isochorismate | cytosol | 5.4.4.2, 5.4.99.6 | boa:Bovatus_04933 | -
Sephchc Synthase | Isochorismate + 2-Oxoglutarate + H+ -> 2-Succinyl-5-enolpyruvyl-6-hydroxy-3-cyclohexene-1-carboxylate + CO2 | cytosol | 2.2.1.9 | tpi:TREPR_2540 or parc:CI960_04965 or boa:Bovatus_04934 | -
4-Hydroxybenzoyl-CoA hydrolase | 4-Hydroxybenzoyl-CoA + H2O -> CoA + H+ + 4-Hydroxybenzoate | cytosol | 3.1.2.23 | vap:Vapar_1512 or maq:Maqu_1703 | -

Genes: boa:Bovatus_04935, pdi:BDI_0624, tmb:Thimo_0664, samy:DB32_003931, bxy:BXY_40160, bxy:BXY_44850, tta:Theth_1270, boa:Bovatus_02396, boa:Bovatus_03503, bcac:CGC64_09925, tro:trd_A0452, pfus:ADJ77_01170, pet:PEIBARAKI_6760, tpi:TREPR_2540, parc:CI960_04965, boa:Bovatus_04934, bbp:BBPR_1114, cvi:CV_0290, bth:BT_4216, boa:Bovatus_04933, vap:Vapar_1512, maq:Maqu_1703, btho:Btheta7330_01033